One subsystem of EMBL GEMs Magnetospirillum moscoviense BB 1, a genome-scale metabolic model of Magnetospirillum moscoviense BB 1: 3 reactions and 7 genes.
The model file names no subsystems; reactions are grouped by the subsystem or pathway that their identifiers have in BiGG, VMH, KEGG or MetaCyc, so a group may be only a fragment of its pathway.

1. Glutamine synthetase, EC 6.3.1.2
   ATP + L-Glutamate + Ammonium => ADP + L-Glutamine + H+ + Phosphate  (cytosol)
   Genes: WP_068496502.1 or WP_068501636.1

2. Glutamate synthase (NADPH), EC 1.4.1.13
   2-Oxoglutarate + L-Glutamine + H+ + NADPH => 2 L-Glutamate + NADP+  (cytosol)
   Genes: (WP_068498509.1 and WP_068498511.1) or (WP_068504081.1 and WP_068504083.1)

3. Glutamate dehydrogenase  NAD, EC 1.4.1.4
   L-Glutamate + H2O + NAD+ => 2-Oxoglutarate + H+ + NADH + Ammonium  (cytosol)
   Genes: WP_068498924.1

Genes: WP_068496502.1, WP_068501636.1, WP_068498924.1, WP_068498509.1, WP_068498511.1, WP_068504081.1, WP_068504083.1

Subsystem: Glutamate metabolism